# Atf2
Organism: Rattus norvegicus (translated from human by orthology)
Evidence: text mining, prediction, high-throughput screens or automatic expansion of pathway diagrams; not curated as such by hand
Identifier: Q00969
Protein name: Cyclic AMP-dependent transcription factor ATF-2

Text-mined or predicted regulation:
1. A0A8I5Y6P1 acts on Atf2 [REACH; PMID 25151490]
2. A0A8I5ZPN3 acts on Atf2 [BEL-Large-Corpus; PMID 16601071]
3. A0A8I6A5V4 acts on Atf2 [REACH; PMID 22545125]
4. A0A8I6G4B8 acts on Atf2 [Sparser; PMID 16601071]
5. Bsg (Basigin) acts on Atf2 [REACH; PMID 20538003]
6. Ccnb1 acts on Atf2 [REACH; PMID 25545367]
7. Cdk1 (Cyclin-dependent kinase 1) acts on Atf2 [REACH, RLIMS-P; PMID 25545367]
8. Egf acts on Atf2 [BEL-Large-Corpus; PMID 17081983]
9. Ins1 (Insulin-1) acts on Atf2 [Sparser; PMID 16601071]
10. Map3k5 acts on Atf2 [BEL-Large-Corpus; PMID 11713276]
11. Prkg1 acts on Atf2 [NetworKIN; PMID 17570479]
12. Atf2 (Cyclic AMP-dependent transcription factor ATF-2) induces transcription of Atf2 [ExTRI, RegNetwork, TRED, DoRothEA confidence D; PMID 12663670, 16888805, 18083832, 1829805, 20562914, 22275354, 23800081, 9819389]
13. Atf4 (Cyclic AMP-dependent transcription factor ATF-4) induces transcription of Atf2 [ExTRI; PMID 17267404]
14. Jun (Transcription factor Jun) induces transcription of Atf2 [ExTRI; PMID 9819389]
15. Transcription factors without a cited paper, each regulates transcription of Atf2: A0A8I5ZMQ8, Ets1, Fos, Foxa1, Hnf4a, Mitf, Spi1, Tfap2c, Zfp263 [PAZAR, DoRothEA confidence D]; A6HJD2, A6IXY6, A6JMJ5 [ENCODE-proximal]
16. Phosphorylation at Ser44 by Prkg1 [KEA; PMID 17570479]
17. Phosphorylation at Thr51 by Mapk12 [NCI-PID, Sparser; PMID 11238375, 9029150]; Vrk1 [RLIMS-P, Sparser; PMID 15105425]; Rb1 [NCI-PID; PMID 11566021]; Egf [BEL-Large-Corpus; PMID 17081983]; Map3k5 [BEL-Large-Corpus; PMID 11713276]; Ccnb1 [REACH; PMID 25545367]; Jun [REACH; PMID 25545367]; Atf2 [REACH; PMID 25545367]; Cdk1 [REACH, RLIMS-P; PMID 25545367]; Bsg [REACH; PMID 20538003]
18. Phosphorylation at Thr53 by Vrk1 [REACH, Sparser; PMID 15105425]; Rb1 [NCI-PID; PMID 11566021]; Egf [BEL-Large-Corpus; PMID 17081983]; Ccnb1 [REACH; PMID 25545367]; Jun [REACH; PMID 25545367]; Atf2 [REACH; PMID 25545367]; Cdk1 [REACH; PMID 25545367]; Bsg [REACH; PMID 20538003]; A0A8I5ZPN3 [BEL-Large-Corpus; PMID 16601071]; A0A8I5Y6P1 [REACH; PMID 25151490]; Rps6ka5 [REACH; PMID 15192015]; A0A8I6A5V4 [REACH; PMID 22545125]; Ins1 [Sparser; PMID 16601071]; A0A8I6G4B8 [Sparser; PMID 16601071]
19. Phosphorylation at Ser94 by A6JJR8 [KEA, PhosphoNetworks; PMID 17570479]; Egf [BEL-Large-Corpus; PMID 17081983]; Mapk8 [PhosphoNetworks]